Type V secretion system in Acidocella MX-AZ03

Genome GCF_027626035.1 (Alphaproteobacteria); 3 of 4 orthologous groups present.

- FhaC, Two-partner (type Vb) secretion system  protein, HlyB/FhaC/ShlB/HecB family (COG2831): GT370_RS14265 (WP_270183269.1, 143 aa), GT370_RS14270 (WP_270183270.1, 391 aa)
- TamB, Autotransporter translocation and assembly protein TamB (COG2911): GT370_RS07995 (WP_270184188.1, 921 aa), GT370_RS08005 (WP_270184189.1, 86 aa)
- EstA, Secreted esterase EstA, contains T5SS autotransporter beta-barrel domain (COG5571): GT370_RS02570 (WP_270183848.1, 408 aa)
Not found in this genome: Hia (COG5295)
